One subsystem of 1853130.6 (emmamglass/ProbioticsAndWomensHealth), a genome-scale metabolic model of Pseudomonas silesiensis: 3 reactions and 2 genes.
The model file names no subsystems; reactions are grouped by the subsystem or pathway that their identifiers have in BiGG, VMH, KEGG or MetaCyc, so a group may be only a fragment of its pathway.
The model names genes by KEGG entries, such as psil:PMA3_06875. These are probably homologs, not this organism's own genes.

1. rxn07689, EC 2.3.1.16
   (+)-7-Isojasmonic acid CoA + Acetyl-CoA <-> 3-Oxo-OPC4-CoA + CoA  (cytosol)
   Genes: psil:PMA3_06875 or psil:PMA3_08600

2. rxn07681, EC 2.3.1.16
   OPC6-CoA + Acetyl-CoA <-> 3-Oxo-OPC8-CoA + CoA  (cytosol)
   Genes: psil:PMA3_06875 or psil:PMA3_08600

3. rxn07685, EC 2.3.1.16
   OPC4-CoA + Acetyl-CoA <-> 3-Oxo-OPC6-CoA + CoA  (cytosol)
   Genes: psil:PMA3_06875 or psil:PMA3_08600

Genes: psil:PMA3_06875, psil:PMA3_08600

Subsystem: alpha-Linolenic acid metabolism